Organism: Trochodendron aralioides
Source: MapMan bin assignment (PLAZA 5.0)

Acid decarboxylase (12):
TAR636G1283, TAR369G0164, TAR633G2311, TAR362G0611, TAR636G2239, TAR365G0347, TAR636G2568, TAR633G1203, TAR633G0896, TAR636G1332, TAR623G0740, TAR633G0571

/ synthetase (3):
TAR636G1703, TAR369G0762, TAR633G0816

MapMan bin: Carbohydrate metabolism > nucleotide sugar biosynthesis > UDP-D-xylose biosynthesis
Identifier: 3.13.5
Parent bin: Carbohydrate metabolism > nucleotide sugar biosynthesis
Child terms with annotated genes: Carbohydrate metabolism > nucleotide sugar biosynthesis > UDP-D-xylose biosynthesis > UDP-D-glucuronic acid decarboxylase (12); Carbohydrate metabolism > nucleotide sugar biosynthesis > UDP-D-xylose biosynthesis > UDP-D-apiose / UPD-D-xylose synthetase (3)
